MapMan bin: Chromatin organisation > DNA methylation > RNA-independent DNA methylation > ASI1-AIPP1-EDM2 chromatin silencing regulator complex > component AIPP1/EDM3
Species: Daucus carota
Database: MapMan bin assignment (PLAZA 5.0)
Identifier: 12.5.2.5.2
Parent bin: Chromatin organisation > DNA methylation > RNA-independent DNA methylation > ASI1-AIPP1-EDM2 chromatin silencing regulator complex

Genes assigned to this bin (1):
- DCAR_006535
